Pathway: Arginine biosynthesis - Brevibacillus humidisoli
KEGG pathway bhui00220
Organism: Brevibacillus humidisoli (Prokaryotes > Bacteria > Bacilli > Brevibacillus)
Projected from a reference pathway through KEGG orthologs, so not all of it need apply to this organism.
Class: Metabolism > Amino acid metabolism

Ornithine biosynthesis, glutamate => ornithine (module M00028, complete in this genome)
1. L-Glutamate => N-Acetyl-L-glutamate. Acetyl-CoA + L-Glutamate <=> CoA + N-Acetyl-L-glutamate (R00259, EC 2.3.1.1). Catalysed by amino-acid N-acetyltransferase: LOK74_15250.
2. N-Acetyl-L-glutamate => N-Acetyl-L-glutamate 5-phosphate. ATP + N-Acetyl-L-glutamate <=> ADP + N-Acetyl-L-glutamate 5-phosphate (R02649, EC 2.7.2.8). Catalysed by acetylglutamate kinase: argB (LOK74_18560).
3. N-Acetyl-L-glutamate 5-phosphate => N-Acetyl-L-glutamate 5-semialdehyde. N-Acetyl-L-glutamate 5-semialdehyde + Orthophosphate + NADP+ <=> N-Acetyl-L-glutamate 5-phosphate + NADPH + H+ (R03443, EC 1.2.1.38). Catalysed by N-acetyl-gamma-glutamyl-phosphate reductase: argC (LOK74_18565).
4. N-Acetyl-L-glutamate 5-semialdehyde => N-Acetylornithine. N-Acetylornithine + 2-Oxoglutarate <=> N-Acetyl-L-glutamate 5-semialdehyde + L-Glutamate (R02283, EC 2.6.1.11). Catalysed by acetylornithine/N-succinyldiaminopimelate aminotransferase: LOK74_04950, LOK74_18555.
5. N-Acetylornithine => L-Ornithine. N-Acetylornithine + H2O <=> Acetate + L-Ornithine (R00669, EC 3.5.1.16). Catalysed by acetylornithine deacetylase: LOK74_11775.

Arginine biosynthesis, ornithine => arginine (module M00844, complete in this genome)
1. Carbamoyl phosphate + L-Ornithine => L-Citrulline. Carbamoyl phosphate + L-Ornithine <=> Orthophosphate + L-Citrulline (R01398, EC 2.1.3.3). Catalysed by ornithine carbamoyltransferase: argF (LOK74_18540).
2. L-Citrulline + L-Aspartate => N-(L-Arginino)succinate. ATP + L-Citrulline + L-Aspartate <=> AMP + Diphosphate + N-(L-Arginino)succinate (R01954, EC 6.3.4.5). Catalysed by argininosuccinate synthase: argG (LOK74_08280), LOK74_18525.
3. N-(L-Arginino)succinate => L-Arginine + Fumarate. N-(L-Arginino)succinate <=> Fumarate + L-Arginine (R01086, EC 4.3.2.1). Catalysed by argininosuccinate lyase: LOK74_02685, argH (LOK74_15015), argH (LOK74_18520).

Ornithine-ammonia cycle (module M00978, partly present)
1. Ammonia => L-Glutamine. ATP + L-Glutamate + Ammonia <=> ADP + Orthophosphate + L-Glutamine (R00253, EC 6.3.1.2). Catalysed by glutamine synthetase: glnA (LOK74_07080).
2. L-Glutamine => Carbamoyl phosphate. 2 ATP + L-Glutamine + HCO3- + H2O <=> 2 ADP + Orthophosphate + L-Glutamate + Carbamoyl phosphate (R00575, EC 6.3.5.5). Catalysed by carbamoyl-phosphate synthase large subunit: carB (LOK74_05545), LOK74_08450, carB (LOK74_18545); carbamoyl-phosphate synthase small subunit: carA (LOK74_05540), LOK74_18550.
3. Carbamoyl phosphate => L-Citrulline. Reaction R01398 (argF), as in step 1 of module M00844.
4. L-Citrulline => N-(L-Arginino)succinate. Reaction R01954 (argG, LOK74_18525), as in step 2 of module M00844.
5. N-(L-Arginino)succinate => L-Arginine. Reaction R01086 (LOK74_02685, argH), as in step 3 of module M00844.
6. L-Arginine => CO2 + Ammonia. Reaction R13308. No gene is listed for this step.

Further reactions
- N-Acetyl-L-citrulline => L-Citrulline. N-Acetyl-L-citrulline + H2O <=> Acetate + L-Citrulline (R09107, EC 3.5.1.16). Catalysed by acetylornithine deacetylase: LOK74_11775.
- L-Arginine => L-Ornithine + Urea. L-Arginine + H2O <=> L-Ornithine + Urea (R00551, EC 3.5.3.1). Catalysed by arginase: rocF (LOK74_22345).
- L-Glutamate <=> Ammonia. L-Glutamate + NAD+ + H2O <=> 2-Oxoglutarate + Ammonia + NADH + H+ (R00243, EC 1.4.1.2). Catalysed by glutamate dehydrogenase: LOK74_10100.
- L-Glutamine => Ammonia. L-Glutamine + H2O <=> L-Glutamate + Ammonia (R00256, EC 3.5.1.2, 6.3.5.5). Catalysed by glutaminase: glsA (LOK74_10940); carbamoyl-phosphate synthase large subunit: carB, LOK74_08450; carbamoyl-phosphate synthase small subunit: carA, LOK74_18550; phosphoribosylformylglycinamidine synthase subunit PurQ / glutaminase: purQ (LOK74_00110).
- 2-Oxoglutarate => L-Glutamate. L-Aspartate + 2-Oxoglutarate <=> Oxaloacetate + L-Glutamate (R00355, EC 2.6.1.1). Catalysed by aspartate aminotransferase: LOK74_09665.

Modules complete in this genome
- Ornithine biosynthesis, glutamate => ornithine (M00028)
- Arginine biosynthesis, ornithine => arginine (M00844)
